Organism: Vulpes vulpes. Proteins placed by automatic annotation (unreviewed entries).

Sub-pathway: xanthine from guanine
Step 1 of 1: guanine deaminase (EC 3.5.4.3). Genes: GDA (A0A3Q7SP27)
  guanine + H2O + H(+) = xanthine + NH4(+) [RHEA:14665]

Pathway: guanine degradation (purine metabolism) in Vulpes vulpes.
